Organism: Lolium perenne
Source: MapMan bin assignment (PLAZA 5.0)

Component TAH18 (2):
V3.Lp_chr3_0G19144, V3.Lp_chr4_0G2802

MapMan bin: Coenzyme metabolism > iron-sulfur cluster assembly machinery > cytosolic CIA system > assembly phase > electron donor complex
Identifier: 7.11.3.1.1
Parent bin: Coenzyme metabolism > iron-sulfur cluster assembly machinery > cytosolic CIA system > assembly phase
Child terms with annotated genes: Coenzyme metabolism > iron-sulfur cluster assembly machinery > cytosolic CIA system > assembly phase > electron donor complex > component TAH18 (2)
